Organism: Cecembia lonarensis LW9. Proteins placed by automatic annotation (unreviewed entries).

Member: phosphatidylglycerol--prolipoprotein diacylglyceryl transferase (EC 2.5.1.145). Genes: lgt (B879_00076, K1LGJ5)
  L-cysteinyl-[prolipoprotein] + a 1,2-diacyl-sn-glycero-3-phospho-(1'-sn-glycerol) = an S-1,2-diacyl-sn-glyceryl-L-cysteinyl-[prolipoprotein] + sn-glycerol 1-phosphate + H(+) [RHEA:56712]

Pathway: lipoprotein biosynthesis (diacylglyceryl transfer) (protein modification) in Cecembia lonarensis LW9.
